One subsystem of EMBL GEMs Streptococcus suis BM407, a genome-scale metabolic model of Streptococcus suis BM407: 14 reactions and 9 genes.
The model file names no subsystems; reactions are grouped by the subsystem or pathway that their identifiers have in BiGG, VMH, KEGG or MetaCyc, so a group may be only a fragment of its pathway.

1. Formate-tetrahydrofolate ligase, EC 6.3.4.3
   ATP + Formate + 5,6,7,8-Tetrahydrofolate => 10-Formyltetrahydrofolate + ADP + Phosphate  (cytosol)
   Genes: YP_003028199.1 or YP_003028911.1

2. Methenyltetrahydrofolate cyclohydrolase, EC 3.5.4.9
   H2O + 5,10-Methenyltetrahydrofolate <=> 10-Formyltetrahydrofolate + H+  (cytosol)
   Genes: YP_003028199.1 or YP_003028911.1

3. Glycolaldehyde dehydrogenase, EC 1.2.1.21
   Glycolaldehyde + H2O + NAD+ => Glycolate + 2 H+ + NADH  (cytosol)

4. 2-amino-4-hydroxy-6-hydroxymethyldihydropteridine diphosphokinase
   ATP + 2 Amino 4 hydroxy 6 hydroxymethyl 7 8 dihydropteridine => AMP + H+ + 2 Amino 4 hydroxy 6 hydroxymethyl 7 8 dihydropteridine diphosphate  (cytosol)
   Genes: YP_003028553.1

5. Dihydropteroate synthase, EC 2.5.1.15
   4-Aminobenzoate + 2 Amino 4 hydroxy 6 hydroxymethyl 7 8 dihydropteridine diphosphate => Dihydropteroate + Diphosphate  (cytosol)
   Genes: YP_003028551.1

6. Methylenetetrahydrofolate dehydrogenase (NADP), EC 1.5.1.5
   5,10-Methylenetetrahydrofolate + NADP+ <=> 5,10-Methenyltetrahydrofolate + NADPH  (cytosol)
   Genes: YP_003028199.1

7. Tetrahydrofolate aminomethyltransferase, EC 2.1.2.10
   H2O + 5,10-Methenyltetrahydrofolate => 5-Formyltetrahydrofolate + H+  (cytosol)
   Genes: YP_003028781.1

8. Aminomethyltransferase, EC 2.1.2.10
   5-Formyltetrahydrofolate + H+ => H2O + 5,10-Methenyltetrahydrofolate  (cytosol)
   Genes: YP_003029589.1

9. 5 formethyltetrahydrofolate cyclo ligase, EC 6.3.3.2
   5-Formyltetrahydrofolate + ATP => ADP + 5,10-Methenyltetrahydrofolate + Phosphate  (cytosol)
   Genes: YP_003029589.1

10. 5,10-methylenetetrahydrofolate reductase (NADH), EC 1.5.1.20
   2 H+ + 5,10-Methylenetetrahydrofolate + NADH => 5-Methyltetrahydrofolate + NAD+  (cytosol)
   Genes: YP_003029351.1

11. 5,10-methylenetetrahydrofolate reductase (NADH), EC 1.5.1.20
   H+ + 5,10-Methylenetetrahydrofolate + NADH => 5-Methyltetrahydrofolate + NAD+  (cytosol)
   Genes: YP_003029351.1

12. 5 10 methylenetetrahydrofolatereductase  NADPH, EC 1.5.1.20
   2 H+ + 5,10-Methylenetetrahydrofolate + NADPH => 5-Methyltetrahydrofolate + NADP+  (cytosol)
   Genes: YP_003029351.1

13. Dihydrofolate reductase
   7,8-Dihydrofolate + NADP+ <=> NADPH + Folate  (cytosol)
   Genes: YP_003028796.1

14. Folate reductase, EC 1.5.1.3
   NADPH + Folate => 7,8-Dihydrofolate + NADP+  (cytosol)
   Genes: YP_003028702.1

Subsystem: Folate Metabolism